A KEGG organism pathway
Organism: Gordonia sihwensis (Prokaryotes > Bacteria > Actinomycetota > Gordonia)
Projected from a reference pathway through KEGG orthologs, so not all of it need apply to this organism.

Reaction sequence 1 (genes listed for only part of it):
1. Pyruvate => (R)-2-Methylmalate. Reaction R07399. No gene is listed for this step.
2. (R)-2-Methylmalate <=> 2-Methylmaleate. (R)-2-Methylmalate <=> 2-Methylmaleate + H2O (R03896, EC 4.2.1.35). Catalysed by 3-isopropylmalate/(R)-2-methylmalate dehydratase large subunit: leuC (P5P27_13305); 3-isopropylmalate/(R)-2-methylmalate dehydratase small subunit: leuD (P5P27_13300).
3. 2-Methylmaleate <=> D-erythro-3-Methylmalate. 2-Methylmaleate + H2O <=> D-erythro-3-Methylmalate (R03898, EC 4.2.1.35). Catalysed by 3-isopropylmalate/(R)-2-methylmalate dehydratase large subunit: leuC; 3-isopropylmalate/(R)-2-methylmalate dehydratase small subunit: leuD.
4. D-erythro-3-Methylmalate <=> 2-Oxobutanoate. 2-Oxobutanoate + CO2 + NADH + H+ <=> D-erythro-3-Methylmalate + NAD+ (R00994, EC 1.1.1.85). Catalysed by 3-isopropylmalate dehydrogenase: P5P27_10920, P5P27_13380.

Further reactions:
* Pyruvate => (S)-2-Acetolactate. (S)-2-Acetolactate + CO2 <=> 2 Pyruvate (R00226, EC 2.2.1.6). Catalysed by acetolactate synthase I/II/III large subunit: P5P27_13415; acetolactate synthase I/III small subunit: ilvN (P5P27_13410).
* Itaconate <=> Itaconyl-CoA. ATP + Itaconate + CoA <=> ADP + Orthophosphate + Itaconyl-CoA (R02404, EC 6.2.1.5). Catalysed by succinyl-CoA synthetase alpha subunit: sucD (P5P27_03015); succinyl-CoA synthetase beta subunit: sucC (P5P27_03010).
* Itaconyl-CoA <=> Itaconate. Succinyl-CoA + Itaconate <=> Succinate + Itaconyl-CoA (R02407, EC 2.8.3.-). Catalysed by itaconate CoA-transferase: P5P27_18555, P5P27_19520.
* (S)-2-Methylmalate <=> (3S)-Citramalyl-CoA. Succinyl-CoA + (S)-2-Methylmalate <=> Succinate + (3S)-Citramalyl-CoA (R03154, EC 2.8.3.22). Catalysed by itaconate CoA-transferase: P5P27_18555, P5P27_19520.

This pathway is C5-Branched dibasic acid metabolism - Gordonia sihwensis.
KEGG pathway gsi00660
Class: Metabolism > Carbohydrate metabolism
